Bifidobacterium breve 12L
=========================

Carbohydrate-active enzymes of this genome, by CAZy family (locus or protein name [GenBank protein]).
Taxonomy ID: 1385938
Lineage: cellular organisms; Bacteria; Bacillati; Actinomycetota; Actinomycetes; Bifidobacteriales; Bifidobacteriaceae; Bifidobacterium; Bifidobacterium breve
Glycoside Hydrolases (GH) in 48 proteins; GlycosylTransferases (GT) in 24 proteins; Carbohydrate Esterases (CE) in 2 proteins; Carbohydrate-Binding Modules (CBM) in 8 proteins

GH1
  B12L_1589 [AHJ16316.1]
GH2
  B12L_1479 [AHJ16208.1]
  B12L_0010 [AHJ14821.1]
GH3
  B12L_1367 [AHJ16102.1]
  B12L_0642 [AHJ15408.1]
  B12L_1844 (fragment) [AHJ16559.1]
GH5
  B12L_1041 [AHJ15788.1]
  B12L_1363 [AHJ16099.1]
GH13
  B12L_0096 [AHJ14902.1]
  B12L_0476 [AHJ15262.1]
  B12L_1795 [AHJ16512.1]
  B12L_0108 [AHJ14914.1]
  B12L_0796 [AHJ15555.1]
  B12L_0297 (fragment) [AHJ15093.1]
  B12L_0102 [AHJ14908.1]
  B12L_0253 [AHJ15049.2]
  B12L_1793 [AHJ16510.1]
GH13+CBM25+CBM41+CBM41+CBM48+GH13
  B12L_0114 [AHJ14920.1]
GH18+CBM5
  B12L_0540 [AHJ15318.2]
GH20
  B12L_1484 [AHJ16213.1]
GH23
  B12L_1078 [AHJ15822.1]
  B12L_1456 [AHJ16187.1]
GH25
  B12L_1744 [AHJ16467.1]
GH32
  B12L_1265 [AHJ16005.1]
GH33
  B12L_0154 [AHJ14956.1]
GH36
  B12L_1794 [AHJ16511.1]
  B12L_0243 [AHJ15039.1]
  B12L_1807 [AHJ16524.1]
GH38
  B12L_1046 [AHJ15793.1]
  B12L_1045 [AHJ15792.1]
GH42
  B12L_0358 [AHJ15148.1]
  B12L_0447 [AHJ15235.1]
GH43
  B12L_1755 (fragment) [WPS63569.1]
GH53+CBM61
  B12L_0360 [AHJ15150.1]
GH77
  B12L_0107 [AHJ14913.1]
  B12L_1584 [AHJ16311.2]
GH95
  B12L_1234 [AHJ15975.1]
GH112
  B12L_1515 [AHJ16243.1]
GH125
  B12L_1036 [AHJ15783.1]
GH127
  B12L_0213 (fragment) [AHJ15010.1]
GH129
  B12L_0870 [AHJ15628.1]
GH172
  B12L_1799 [AHJ16516.1]
GH176
  B12L_1706 [AHJ16429.1]
GH184
  B12L_0809 [AHJ15568.1]
GHnc
  B12L_0395 [AHJ15183.1]
GT2
  B12L_0200 [AHJ14998.1]
  B12L_1426 [AHJ16160.1]
  B12L_1428 [AHJ16162.1]
  B12L_0539 [AHJ15317.1]
  B12L_0077 [AHJ14886.1]
  B12L_1731 [AHJ16454.1]
  B12L_1741 [AHJ16464.1]
  B12L_1838 [AHJ16554.1]
  B12L_0376 [AHJ15165.1]
  B12L_1268 [AHJ16008.2]
GT2+GT2+GT2
  B12L_1734 [AHJ16457.1]
GT4
  B12L_0872 [AHJ15630.1]
  B12L_0034 [AHJ14845.1]
  B12L_0372 [AHJ15161.1]
  B12L_0511 [AHJ15293.1]
  B12L_0371 [AHJ15160.1]
GT28
  B12L_1203 [AHJ15944.1]
GT35
  B12L_0053 [AHJ14864.2]
  B12L_0777 (fragment) [AHJ15537.1]
GT51
  B12L_0406 [AHJ15194.1]
  B12L_0160 [AHJ14961.1]
GT119
  B12L_1204 [AHJ15945.1]
  B12L_0063 [AHJ14873.1]
GTnc
  B12L_0662 [AHJ15428.1]
CE9
  B12L_0778 [AHJ15538.1]
  B12L_1193 [AHJ15934.1]
CBM48+GH13
  B12L_0669 [AHJ15435.1]
  B12L_1581 [AHJ16308.1]
  B12L_0687 [AHJ15452.2]